DNA replication in Georgenia satyanarayanai

Class: Genetic information processing. Proteins placed by automatic annotation (unreviewed entries).

Member: ribonucleoside-diphosphate reductase (EC 1.17.4.1). Genes: SAMN05216184_11459 (A0A2Y9AM24), SAMN05216184_11458 (A0A2Y9C7G7)
  a 2'-deoxyribonucleoside 5'-diphosphate + [thioredoxin]-disulfide + H2O = a ribonucleoside 5'-diphosphate + [thioredoxin]-dithiol [RHEA:23252]
